Phospholipid metabolism in Palleronia aestuarii

Class: Lipid metabolism. Proteins placed by automatic annotation (unreviewed entries).

Member: acyl phosphate:glycerol-3-phosphate acyltransferase (EC 2.3.1.275). Genes: plsY (LX81_03906, A0A2W7MUY5)
  an acyl phosphate + sn-glycerol 3-phosphate = a 1-acyl-sn-glycero-3-phosphate + phosphate [RHEA:34075]
Member: phosphate acyltransferase (EC 2.3.1.274). Genes: plsX (LX81_02271, A0A2W7N7F6)
  a fatty acyl-[ACP] + phosphate = an acyl phosphate + holo-[ACP] [RHEA:42292]
